Organism: Oleiagrimonas soli. Proteins placed by automatic annotation (unreviewed entries).

Member: 3-deoxy-8-phosphooctulonate synthase (EC 2.5.1.55). Genes: kdsA (LF63_0109310, A0A099CX22)
  D-arabinose 5-phosphate + phosphoenolpyruvate + H2O = 3-deoxy-alpha-D-manno-2-octulosonate-8-phosphate + phosphate [RHEA:14053]
Member: Kdo2-lipid IVA acyltransferase (EC 2.3.1.241). Genes: lpxL (LF63_0113905, A0A099CSL3)
  an alpha-Kdo-(2->4)-alpha-Kdo-(2->6)-lipid IVA + a fatty acyl-[ACP] = an alpha-Kdo-(2->4)-alpha-Kdo-(2->6)-(acyl)-lipid IVA + holo-[ACP] [RHEA:69396]

Pathway: lipopolysaccharide biosynthesis (bacterial outer membrane biogenesis) in Oleiagrimonas soli.
